IMP biosynthesis via salvage pathway in Microbacterium schleiferi

Class: Purine metabolism. Proteins placed by automatic annotation (unreviewed entries).

Sub-pathway: IMP from hypoxanthine
Step 1 of 1: hypoxanthine phosphoribosyltransferase (EC 2.4.2.8). Genes: hpt (IT882_01025, A0A7S8MWV3)
  IMP + diphosphate = hypoxanthine + 5-phospho-alpha-D-ribose 1-diphosphate [RHEA:17973]
  GMP + diphosphate = guanine + 5-phospho-alpha-D-ribose 1-diphosphate [RHEA:25424]
